Phosphotransferase system (PTS) - Blautia wexlerae
KEGG pathway bwx02060
Organism: Blautia wexlerae (Prokaryotes > Bacteria > Clostridia > Blautia)
Projected from a reference pathway through KEGG orthologs, so not all of it need apply to this organism.
Class: Environmental Information Processing > Membrane transport

Interactions and regulation (reference wiring, genes placed by orthology)
ptsP activates NQ550_02715 [ptsH] group (NQ550_02715 [ptsH], NQ550_06840 [ptsH], NQ550_11945 [ptsH], NQ550_12455 [ptsH]) by phosphorylation.
NQ550_02715 [ptsH] group activates NQ550_00220 [scrA], NQ550_18770 [bglF], the complex of NQ550_07985 [celB] + NQ550_07980 [celA] + NQ550_07990 [celC], NQ550_17795 [ulaA] and NQ550_11170 [ptsG] by phosphorylation.
NQ550_11170 [ptsG] is linked to D-Glucose 6-phosphate (relation type not given).
NQ550_18770 [bglF] is linked to Arbutin 6-phosphate/Salicin 6-phosphate (relation type not given).
NQ550_00220 [scrA] is linked to Sucrose 6-phosphate (relation type not given).
NQ550_17795 [ulaA] is linked to L-Ascorbate 6-phosphate (relation type not given).
The complex of NQ550_07985 [celB] + NQ550_07980 [celA] + NQ550_07990 [celC] is linked to N,N'-Diacetylchitobiose 6'-phosphate/6-Phospho-beta-D-glucosyl-(1,4)-D-glucose (relation type not given).
NQ550_02715 [ptsH] group activates NQ550_11950 [fruA] by phosphorylation.
pfkB is linked to beta-D-Fructose 1,6-bisphosphate (relation type not given).
D-Glucose/D-Glucoside is linked to NQ550_11170 [ptsG] (relation type not given).
Sucrose is linked to NQ550_00220 [scrA] (relation type not given).
Arbutin/Salicin is linked to NQ550_18770 [bglF] (relation type not given).
Ascorbate is linked to NQ550_17795 [ulaA] (relation type not given).
Cellobiose/Chitobiose is linked to the complex of NQ550_07985 [celB] + NQ550_07980 [celA] + NQ550_07990 [celC] (relation type not given).

Genes
ptsP (NQ550_11650): phosphoenolpyruvate--protein phosphotransferase [K08483; EC 2.7.3.9]
ptsP (NQ550_12450): phosphoenolpyruvate--protein phosphotransferase [K08483; EC 2.7.3.9]
NQ550_02715: HPr family phosphocarrier protein [K02784]
NQ550_06840: HPr family phosphocarrier protein [K02784]
NQ550_11945: HPr family phosphocarrier protein [K02784]
NQ550_12455: HPr family phosphocarrier protein [K02784]
NQ550_11170: glucose PTS transporter subunit IIA [K20118; EC 2.7.1.199]
NQ550_00220: glucose PTS transporter subunit IIA [K02810; EC 2.7.1.211]
NQ550_18770: beta-glucoside-specific PTS transporter subunit IIABC [K02757; EC 2.7.1.-]
NQ550_07990: PTS lactose/cellobiose transporter subunit IIA [K02759; EC 2.7.1.196, 2.7.1.205]
NQ550_07980: PTS sugar transporter subunit IIB [K02760; EC 2.7.1.196, 2.7.1.205]
NQ550_07985: PTS sugar transporter subunit IIC [K02761]
NQ550_17795: PTS ascorbate transporter subunit IIC [K03475]
NQ550_11950: fructose-specific PTS transporter subunit EIIC [K02770; EC 2.7.1.202]
pfkB (NQ550_11955): 1-phosphofructokinase [K00882; EC 2.7.1.56]
